Linoleic acid metabolism - Amaranthus tricolor (tampala)
KEGG pathway atri00591
Organism: Amaranthus tricolor (tampala) (Eukaryotes > Plants > Eudicots > Amaranth family)
The steps and any description are KEGG's general ones. This genome's genes are matched to them by orthology.
Class: Metabolism > Lipid metabolism

Reactions
* Phosphatidylcholine => Linoleate. Phosphatidylcholine + H2O <=> 1-Acyl-sn-glycero-3-phosphocholine + Linoleate (R07064, EC 3.1.1.4). Catalysed by secretory phospholipase A2: 130824471; TAG lipase / steryl ester hydrolase / phospholipase A2 / LPA acyltransferase: 130820573, 130825704.
* Linoleate => (9Z,11E)-(13S)-13-Hydroperoxyoctadeca-9,11-dienoic acid. Linoleate + Oxygen <=> (9Z,11E)-(13S)-13-Hydroperoxyoctadeca-9,11-dienoic acid (R03626, EC 1.13.11.12). Catalysed by lipoxygenase: 130820725, 130807940, 130797222, 130797295, 130826747, 130813763.
* Linoleate => 9(S)-HPODE. Linoleate + Oxygen <=> 9(S)-HPODE (R07057, EC 1.13.11.58). Catalysed by linoleate 9S-lipoxygenase: 130796711, 130796721, 130796829, 130825162, 130817661.
